Lipopolysaccharide biosynthesis in Chelatococcus caeni

Class: Bacterial outer membrane biogenesis. Proteins placed by automatic annotation (unreviewed entries).

Member: 3-deoxy-8-phosphooctulonate synthase (EC 2.5.1.55). Genes: kdsA (GGR16_001177, A0A840BRW7)
  D-arabinose 5-phosphate + phosphoenolpyruvate + H2O = 3-deoxy-alpha-D-manno-2-octulosonate-8-phosphate + phosphate [RHEA:14053]
